UMP biosynthesis III in Minicystis rosea
Subsystem of Minicystis-rosea (paromita98/RECONSTRUCTION-OF-GENOME-SCALE-METABOLIC-MODEL), a genome-scale metabolic model of Minicystis rosea. It holds 8 reactions and 4 genes.

reaction | equation | compartment | EC | gene rule | PMID
hydrogen-carbonate:L-glutamine amido-ligase (ADP-forming, carbamate-phosphorylating) | H2O + 2 ATP + L-Glutamine + H2CO3 -> 2 H+ + 2 ADP + Phosphate + L-Glutamate + Carbamoylphosphate | cytosol | 6.3.5.5, 2.7.2.9 | NZ_CP016211_1_13048264_13049361 and NZ_CP016211_1_13049392_13052574 | -
Carbamoyl-phosphate:L-aspartate carbamoyltransferase | Carbamoylphosphate + L-Aspartate <-> H+ + Phosphate + N-Carbamoyl-L-aspartate | cytosol | 2.1.3.2 | - | -
(S)-Dihydroorotate amidohydrolase | H2O + S-Dihydroorotate <-> H+ + N-Carbamoyl-L-aspartate | cytosol | 3.5.2.3 | NZ_CP016211_1_4453799_4452582 | -
(S)-dihydroorotate:NAD+ oxidoreductase | NAD + S-Dihydroorotate -> H+ + NADH + Orotate | cytosol | 1.3.1.14 | NZ_CP016211_1_10025463_10026368 | -
Orotidine-5'-phosphate:diphosphate phospho-alpha-D-ribosyl-transferase | PRPP + Orotate -> H+ + PPi + Orotidylic acid | cytosol | 2.4.2.10 | - | -
orotidine-5'-phosphate carboxy-lyase (UMP-forming) | H+ + Orotidylic acid -> CO2 + UMP | cytosol | 4.1.1.23 | - | -
rxn07456 | NH3 + 2 ATP + H2CO3 -> 2 H+ + 2 ADP + Phosphate + Carbamoylphosphate | cytosol | 6.3.5.5, 2.7.2.9 | NZ_CP016211_1_13048264_13049361 and NZ_CP016211_1_13049392_13052574 | -
5-fluorouridine monophosphate:diphosphate phospho-alpha-D-ribosyl-transferase | PRPP + 5-FU -> PPi + 5-Fluorouridine monophosphate | cytosol | 2.4.2.10 | - | -

Genes: NZ_CP016211_1_13048264_13049361, NZ_CP016211_1_13049392_13052574, NZ_CP016211_1_10025463_10026368, NZ_CP016211_1_4453799_4452582